# Selenocompound metabolism - Thermoleptolyngbya oregonensis
KEGG pathway tog00450
Organism: Thermoleptolyngbya oregonensis (Prokaryotes > Bacteria > Cyanobacteriota > Thermoleptolyngbya)
The steps and any description are KEGG's general ones. This genome's genes are matched to them by orthology.
Class: Metabolism > Metabolism of other amino acids

Reactions
* L-Selenocysteine => L-Alanine + Hydrogen selenide. L-Selenocysteine + Reduced acceptor <=> Hydrogen selenide + L-Alanine + Acceptor (R03599, EC 4.4.1.16). Catalysed by cysteine desulfurase / selenocysteine lyase: sufS (HNI00_14495).
* Hydrogen selenide => Selenophosphoric acid. ATP + Hydrogen selenide + H2O <=> AMP + Selenophosphoric acid + Orthophosphate (R03595, EC 2.7.9.3). Catalysed by selenide, water dikinase: selD (HNI00_20130).
* Selenate => Adenylyl selenate. ATP + Selenate <=> Diphosphate + Adenylyl selenate (R04929, EC 2.7.7.4). Catalysed by sulfate adenylyltransferase: sat (HNI00_05970), sat (HNI00_12765).
* Selenohomocysteine => L-Selenomethionine. Selenohomocysteine + 5-Methyltetrahydropteroyltri-L-glutamate <=> L-Selenomethionine + Tetrahydropteroyltri-L-glutamate (R09365, EC 2.1.1.13). Catalysed by 5-methyltetrahydrofolate--homocysteine methyltransferase: metH (HNI00_17615).
* L-Selenomethionine => Selenomethionyl-tRNA(Met). ATP + L-Selenomethionine + tRNA(Met) <=> AMP + Diphosphate + Selenomethionyl-tRNA(Met) (R04773, EC 6.1.1.10). Catalysed by methionyl-tRNA synthetase: HNI00_12570.
* Selenite => Hydrogen selenide. Hydrogen selenide + 3 NADP+ + 3 H2O <=> Selenite + 3 NADPH + 5 H+ (R03596, EC 1.8.1.9). Catalysed by thioredoxin reductase (NADPH): HNI00_05440, trxB (HNI00_17195).
* Methylselenic acid => Methaneselenol. 2 NADPH + 2 H+ + Methylselenic acid <=> 2 NADP+ + 2 H2O + Methaneselenol (R09372, EC 1.8.1.9). Catalysed by thioredoxin reductase (NADPH): HNI00_05440, trxB.
